MapMan bin: RNA processing > RNA surveillance > mRNA deadenylation-dependent decay > mRNA decapping complex > regulatory component DCP1
Species: Triticum dicoccoides
Database: MapMan bin assignment (PLAZA 5.0)
Identifier: 16.4.2.2.1
Parent bin: RNA processing > RNA surveillance > mRNA deadenylation-dependent decay > mRNA decapping complex

Genes assigned to this bin (5):
- LOC119302392 (mRNA-decapping enzyme-like protein)
- LOC119295458 (mRNA-decapping enzyme-like protein)
- LOC119308220 (mRNA-decapping enzyme-like protein)
- TRIDC4AG053120
- TRIDC4AG031620
